Organism: Oceanispirochaeta crateris K2, genome GCF_008329965.1 (Spirochaetota); 6 of 6 orthologous groups of one pathway present.

- RnfA, Na+-translocating ferredoxin:NAD+ oxidoreductase RNF, RnfA subunit (COG4657; EC 7.2.1.2): EXM22_RS08245 (WP_149486054.1, 196 aa)
  2 reduced [2Fe-2S]-[ferredoxin] + Na(+)(in) + NAD(+) + H(+) = 2 oxidized [2Fe-2S]-[ferredoxin] + Na(+)(out) + NADH
- RnfB, Na+-translocating ferredoxin:NAD+ oxidoreductase RNF, RnfB subunit (COG2878; EC 7.2.1.2): EXM22_RS08240 (WP_149486053.1, 281 aa)
  2 reduced [2Fe-2S]-[ferredoxin] + Na(+)(in) + NAD(+) + H(+) = 2 oxidized [2Fe-2S]-[ferredoxin] + Na(+)(out) + NADH
- RnfC, Na+-translocating ferredoxin:NAD+ oxidoreductase  RNF, RnfC subunit (COG4656; EC 7.2.1.2): EXM22_RS08265 (WP_149486058.1, 446 aa)
  2 reduced [2Fe-2S]-[ferredoxin] + Na(+)(in) + NAD(+) + H(+) = 2 oxidized [2Fe-2S]-[ferredoxin] + Na(+)(out) + NADH
- RnfD, Na+-translocating ferredoxin:NAD+ oxidoreductase  RNF, RnfD subunit (COG4658; EC 7.2.1.2): EXM22_RS05300 (WP_246157078.1, 299 aa), EXM22_RS08260 (WP_149486057.1, 340 aa)
  2 reduced [2Fe-2S]-[ferredoxin] + Na(+)(in) + NAD(+) + H(+) = 2 oxidized [2Fe-2S]-[ferredoxin] + Na(+)(out) + NADH
- RnfE, Na+-translocating ferredoxin:NAD+ oxidoreductase  RNF, RnfE subunit (COG4660; EC 7.2.1.2): EXM22_RS08250 (WP_149486055.1, 207 aa)
  2 reduced [2Fe-2S]-[ferredoxin] + Na(+)(in) + NAD(+) + H(+) = 2 oxidized [2Fe-2S]-[ferredoxin] + Na(+)(out) + NADH
- RnfG, Na+-translocating ferredoxin:NAD+ oxidoreductase RNF, RnfG subunit (COG4659; EC 7.2.1.2): EXM22_RS08255 (WP_149486056.1, 179 aa)
  2 reduced [2Fe-2S]-[ferredoxin] + Na(+)(in) + NAD(+) + H(+) = 2 oxidized [2Fe-2S]-[ferredoxin] + Na(+)(out) + NADH

Pathway or system: Na+-translocating Fd:NADH oxidoreductase.
